Tetrahydrobiopterin biosynthesis in Bucco capensis

Class: Cofactor biosynthesis. Proteins placed by automatic annotation (unreviewed entries).

Other members. Genes: Pts (BUCCAP_R14476, A0A7K9HZT2)
